Polypeptide chain elongation in Sphingomonas chungangi

Class: Protein biosynthesis. Proteins placed by automatic annotation (unreviewed entries).

Other members. Genes: efp (HZF05_17135, A0A838LCD8)
